Cholesterol metabolism in Campylobacter lari RM2100
Subsystem of AGORA2 Campylobacter lari RM2100, a genome-scale metabolic model of Campylobacter lari RM2100, version 2.01. It holds 4 reactions and 3 genes.

- Dimethylallyl diphosphate + Isopentenyl diphosphate → Geranyl diphosphate + Diphosphate in the cytosol. Dimethylallyltranstransferase (EC 2.5.1.1), encoded by (g.726.peg.1297 or g.726.peg.444) and (g.726.peg.1297 or g.726.peg.444) and (g.726.peg.444 or g.726.peg.1297) and unknown gene.
- Geranyl diphosphate + Isopentenyl diphosphate → Farnesyl diphosphate + Diphosphate in the cytosol. Geranyltranstransferase (EC 2.5.1.10), encoded by ((g.726.peg.1297 or g.726.peg.444) and (g.726.peg.444 or g.726.peg.1297) and unknown gene and (g.726.peg.1297 or g.726.peg.444)) or (g.726.peg.1297 or g.726.peg.444).
- Farnesyl diphosphate + Isopentenyl diphosphate → 2-trans,6-trans,10-trans-geranylgeranyl diphosphate(3-) + Diphosphate in the cytosol. Farnesyltranstransferase (EC 2.5.1.29), encoded by g.726.peg.1297 or g.726.peg.444.
- Farnesyl diphosphate + Isopentenyl diphosphate → Diphosphate + trans,trans,cis-Geranylgeranyl diphosphate in the cytosol. Farnesyltranstransferase (Trans, Trans, Cis-Geranylgeranyl Diphosphate-Generating) (EC 2.5.1.-), encoded by g.726.peg.1355.

Genes: g.726.peg.1297, g.726.peg.444, g.726.peg.1355